RNA polymerase in Barrientosiimonas endolithica NBRC 110608

Genome GCF_030296655.1 (Actinomycetota); 6 of 16 orthologous groups present.

- RpoA, DNA-directed RNA polymerase, alpha subunit/40 kD subunit (COG0202): QUE40_RS03180 (WP_289232295.1, 344 aa)
- RpoB, DNA-directed RNA polymerase, beta subunit/140 kD subunit (COG0085): QUE40_RS02910 (WP_142004338.1, 1161 aa)
- RpoC, DNA-directed RNA polymerase, beta' subunit/160 kD subunit (COG0086): QUE40_RS02915 (WP_142004339.1, 1293 aa)
- RpoD, DNA-directed RNA polymerase, sigma subunit (sigma70/sigma32) (COG0568): QUE40_RS06030 (WP_289232592.1, 456 aa)
- RpoE, DNA-directed RNA polymerase specialized sigma subunit, sigma24 family (COG1595): QUE40_RS00505 (WP_289231990.1, 165 aa), QUE40_RS02895 (WP_289232273.1, 180 aa), QUE40_RS03245 (WP_289232304.1, 296 aa), QUE40_RS03735 (WP_289233002.1, 182 aa), QUE40_RS04095 (WP_170206759.1, 216 aa), QUE40_RS07005 (WP_289232712.1, 162 aa), QUE40_RS13520 (WP_289233089.1, 41 aa), QUE40_RS13525 (WP_289231310.1, 136 aa), QUE40_RS14530 (WP_289233094.1, 295 aa), QUE40_RS17050 (WP_289231732.1, 201 aa), QUE40_RS17230 (WP_289231754.1, 188 aa)
- RpoZ, DNA-directed RNA polymerase, subunit K/omega (COG1758): QUE40_RS09255 (WP_142005393.1, 87 aa)
Not found in this genome: RpoE (COG3343), RpoEps (COG5503), RpoF (COG1460), RpoN (COG1508), FliA (COG1191), RPB5 (COG2012), RPB7 (COG1095), RPB9 (COG1594), RPB11 (COG1761), RPC10 (COG1996)
